SO4ASSIM-PWY2 in Hypericibacter adhaerens
Subsystem of Hypericibacter-adhaerens (paromita98/RECONSTRUCTION-OF-GENOME-SCALE-METABOLIC-MODEL), a genome-scale metabolic model of Hypericibacter adhaerens. It holds 10 reactions and 3 genes.

- ATP + Sulfate <=> PPi + APS in the cytosol. ATP:sulfate adenylyltransferase (EC 2.7.7.4), encoded by NZ_CP042582_1_3098062_3096227 and NZ_CP042582_1_3098901_3098113.
- ATP + APS => H+ + ADP + 3-phosphoadenylylsulfate in the cytosol. ATP:adenylylsulfate 3'-phosphotransferase (EC 2.7.1.25), encoded by NZ_CP042582_1_3098062_3096218.
- H2O + 3-phosphoadenylylsulfate => Phosphate + APS in the cytosol. 3'-Phospho-5'-adenylyl sulfate 3'-phosphohydrolase (EC 3.1.3.7), no gene assigned.
- 3-phosphoadenylylsulfate + trdrd => H+ + Adenosine 3-5-bisphosphate + Sulfite + trdox in the cytosol. adenosine 3',5'-bisphosphate,sulfite:oxidized-thioredoxin oxidoreductase (3'-phosphoadenosine-5'-phosphosulfate -forming) (EC 1.8.4.8), no gene assigned.
- H2O + Adenosine 3-5-bisphosphate => Phosphate + AMP in the cytosol. Adenosine 3',5'-bisphosphate 3'-phosphohydrolase (EC 3.1.3.7), no gene assigned.
- 3 H+ + 3 NADPH + Sulfite => 3 H2O + 3 NADP + H2S in the cytosol. hydrogen-sulfide:NADP+ oxidoreductase (EC 1.8.1.2), no gene assigned.
- 3-phosphoadenylylsulfate + glutaredoxin (reduced) => H+ + Adenosine 3-5-bisphosphate + Sulfite + glutaredoxin (oxidized) in the cytosol. phosphoadenylyl-sulfate reductase (glutaredoxin) (EC 1.8.4.8), no gene assigned.
- 3 H2O + 4 NADP + Selenide <=> 2 H+ + 4 NADPH + Selenite in the cytosol. Hydrogen selenide:NADP+ oxidoreductase (EC 1.8.1.2), no gene assigned.
- ATP + Selenate => PPi + H+ + Adenylylselenate in the cytosol. ATP:selenate adenylyltransferase (EC 2.7.7.4), encoded by NZ_CP042582_1_3098062_3096227 and NZ_CP042582_1_3098901_3098113.
- ATP + Adenylylselenate => H+ + ADP + 3'-Phosphoadenylylselenate in the cytosol. ATP:adenylylsulfate 3'-phosphotransferase (EC 2.7.1.25), encoded by NZ_CP042582_1_3098062_3096218.